A KEGG organism pathway
Organism: Polaribacter vadi (Prokaryotes > Bacteria > Bacteroidota > Polaribacter)
Derived from the reference map by orthology, which does not show that the pathway is active here.

[Genes]
LPB03_11145: DNA mismatch repair protein MutS [K03555]
LPB03_12095: DNA mismatch repair protein [K03555]
LPB03_01535: DNA mismatch repair protein MutS [K07456]
LPB03_00895: DNA mismatch repair protein MutL [K03572]
LPB03_02575: ATP-dependent DNA helicase [K03657; EC 5.6.2.4]
LPB03_08250: single-stranded-DNA-specific exonuclease RecJ [K07462; EC 3.1.-.-]
LPB03_09520: single-stranded DNA-binding protein [K03111]
LPB03_11455: single-stranded DNA-binding protein [K03111]
LPB03_04995: DNA polymerase III subunit alpha [K02337; EC 2.7.7.7]
LPB03_14760: DNA polymerase III subunit alpha [K02337; EC 2.7.7.7]
LPB03_16040: DNA polymerase III subunit beta [K02338; EC 2.7.7.7]
LPB03_03375: DNA polymerase III, subunit gamma and tau [K02343; EC 2.7.7.7]
LPB03_03650: DNA polymerase III subunit delta [K02340; EC 2.7.7.7]
LPB03_11720: DNA polymerase III subunit delta' [K02341; EC 2.7.7.7]
LPB03_02315: DNA polymerase III subunit epsilon [K02342; EC 2.7.7.7]
LPB03_05435: DNA polymerase III subunit epsilon [K02342; EC 2.7.7.7]
LPB03_05805: DNA polymerase III subunit epsilon [K02342; EC 2.7.7.7]
LPB03_07815: DNA polymerase III subunit epsilon [K02342; EC 2.7.7.7]
LPB03_00075: DNA ligase (NAD(+)) LigA [K01972; EC 6.5.1.2]

The pathway described above: Mismatch repair - Polaribacter vadi
KEGG pathway pob03430
Class: Genetic Information Processing > Replication and repair
